Clusters of the STRING functional association network
Organism: Bos taurus

glutamyl-tRNA(Gln) amidotransferase complex, and Asparagine-tRNA ligase: QRSL1, NARS1, NARS2, GATC, GATB
Mixed, incl. GLI-SUFU complex, and POZ domain binding: SPOP, GLI1, GLI2, CUL3, GLI3, KIF7, SPOPL, SUFU
Mixed, incl. Limbin/EvC complex member EVC, and Unconventional class IX myosin: EVC2, EVC, IQCE, MYO9A, DLG5, EFCAB7
Tyrosine-protein kinase ephrin type A/B receptor-like, and Cripto_Frl-1_Cryptic (CFC): LOC507423, SCUBE2, SCUBE1, LOC112446756, CFC1, SCUBE3
Centriole: CCDC14, POC1B, CCDC112, CEP89, CEP250, CEP63, CEP350, PPP1R35, CEP135, CEP19, RTTN, CEP97, FGFR1OP, ODF2, KIAA0753, WRAP73, CENPJ, STIL, FBF1, SSX2IP, LRRC45, CEP120, PLK4, SPICE1, CETN1, CCDC66, SCLT1, C2CD3-2, CCDC120, KIF2A, CEP72, OFD1, CEP192, PCM1, CEP131, CEP128, SASS6, CCP110, CNTLN, TEX9, PCNT, CCDC68, CEP152, CEP170, KIF24, CEP164, C2CD3, CEP83, POC1A, NIN, POC5
Centriole: POC1B, CEP89, CEP250, CEP63, CEP350, PPP1R35, CEP135, CEP19, RTTN, CEP97, FGFR1OP, ODF2, CENPJ, STIL, FBF1, LRRC45, CEP120, PLK4, SPICE1, CETN1, SCLT1, C2CD3-2, CCDC120, KIF2A, CEP192, CEP128, SASS6, CCP110, CNTLN, PCNT, CCDC68, CEP152, CEP170, KIF24, CEP164, C2CD3, CEP83, POC1A, NIN, POC5
Mixed, incl. Centriole replication, and Ciliary transition fiber: POC1B, CEP89, CEP63, CEP350, PPP1R35, CEP135, CEP19, RTTN, FGFR1OP, ODF2, CENPJ, STIL, FBF1, CEP120, PLK4, SPICE1, CETN1, SCLT1, C2CD3-2, CCDC120, CEP192, CEP128, SASS6, PCNT, CCDC68, CEP152, CEP170, CEP164, C2CD3, CEP83, POC1A, NIN, POC5
Procentriole replication complex, and Centriole replication: POC1B, CEP63, CEP135, CENPJ, STIL, CEP120, PLK4, SPICE1, CETN1, CEP192, SASS6, PCNT, CEP152, POC1A, POC5
Procentriole replication complex: CENPJ, STIL, PLK4, CEP192, SASS6, PCNT
Mixed, incl. C2 domain, and Centriole replication: POC1B, CEP135, CEP120, SPICE1, CETN1, POC1A, POC5
Ciliary transition fiber, and Centriolar subdistal appendage: CEP89, ODF2, FBF1, SCLT1, C2CD3-2, CCDC120, CEP128, CCDC68, CEP170, CEP164, C2CD3, CEP83, NIN
Ciliary transition fiber: CEP89, FBF1, SCLT1, CEP164, CEP83
Centriolar subdistal appendage: ODF2, CCDC120, CEP128, CCDC68, CEP170, NIN
Mixed, incl. Intraciliary transport involved in cilium assembly, and Protein localization to microtubule organizing center: CCDC14, CCDC112, KIAA0753, WRAP73, SSX2IP, CCDC66, CEP72, OFD1, PCM1, CEP131, TEX9
Retrograte transporter complex, Golgi to ER, and Ferrous iron transport protein B: GTPBP3, ERGIC3, ERGIC2, MTO1, TRMU
Coiled-coil domain-containing protein CCDC148/CCDC112, and Protein localization to centrosome: CCDC14, CCDC112, KIAA0753, OFD1, TEX9
HAUS complex, and NF-kappa-B essential modulator NEMO: CAAP1, HAUS1, TUBB, HAUS5, HAUS7, OPTN, BORA, HAUS6, HAUS2, NINL, HAUS4, ENSBTAP00000064207, TUBA4A, HAUS3, HAUS8
HAUS complex: HAUS1, HAUS5, HAUS7, HAUS6, HAUS2, NINL, HAUS4, ENSBTAP00000064207, HAUS3, HAUS8
HAUS complex: HAUS1, HAUS5, HAUS6, HAUS3, HAUS8
Gamma-tubulin complex: TUBGCP6, TUBD1, NEDD1, CDK5RAP2, TUBGCP4, MZT2B, TUBGCP5, TUBG2, TUBGCP3, TUBG1, MZT1, TUBGCP2
Gamma-tubulin complex component protein, and Gamma tubulin: TUBGCP6, TUBGCP4, TUBGCP5, TUBGCP3, TUBG1, MZT1, TUBGCP2
Mixed, incl. Post-chaperonin tubulin folding pathway, and ADP-ribosylation factor-like protein 2-binding protein: ZNRF2, TBCC, ARL2, TBCA, SNX20, ARL2BP, TBCE, GPATCH3, TBCB, TBCEL, ARL13A, LOC112446636, FKBP14, TBCD, ZNF408, METTL6
Post-chaperonin tubulin folding pathway: TBCC, TBCA, TBCE, TBCB, TBCEL, TBCD
Mixed, incl. Sorting nexin SNX20/SNX21, and tRNA (cytosine-3-)-methyltransferase activity: ZNRF2, SNX20, GPATCH3, FKBP14, ZNF408, METTL6
Mixed, incl. Calcium-dependent cysteine-type endopeptidase activity, and ABC transporter A: OR51D1, CAPN6, SPAG17, E1BE16_BOVIN, CAPN10, CFAP69, CAPN11, CFAP74, OVCH1, P4HTM, CAPN7, LOC524391, CAPN1, CAPN13, SPATA45, ABCA3, LRGUK, VWA3A, ANKRD33, LOC520778, PCDH8, E1BM25_BOVIN, CDCP2, PDZD9, MYCBP, DOC2G, CCDC189, TMEM212, SPAG6, OR2K2, H2BU1, WDR27, MROH7, UBQLNL, TEX43, CAPN2, CFAP46, CAST, PRG4, ARMC3, CAPN5, CFAP54, ENSBTAP00000066241, PCDH11X, ENSBTAP00000067680, ENSBTAP00000068006, SPATA33, CAPNS1, WDR27-2, LOC786628, ENSBTAP00000074279
Mixed, incl. Calcium-dependent cysteine-type endopeptidase activity, and WD repeat-containing protein 27: CAPN6, SPAG17, E1BE16_BOVIN, CAPN10, CFAP69, CAPN11, CFAP74, OVCH1, P4HTM, CAPN7, CAPN1, CAPN13, SPATA45, LRGUK, ANKRD33, LOC520778, PCDH8, CDCP2, MYCBP, DOC2G, TMEM212, SPAG6, WDR27, MROH7, UBQLNL, TEX43, CAPN2, CAST, CAPN5, CFAP54, ENSBTAP00000066241, PCDH11X, ENSBTAP00000067680, ENSBTAP00000068006, SPATA33, CAPNS1, WDR27-2, ENSBTAP00000074279
Mixed, incl. Calcium-dependent cysteine-type endopeptidase activity, and Cilia- and flagella-associated protein 54: CAPN6, SPAG17, E1BE16_BOVIN, CAPN10, CFAP69, CAPN11, CFAP74, OVCH1, P4HTM, CAPN1, CAPN13, LRGUK, ANKRD33, LOC520778, MYCBP, DOC2G, TMEM212, SPAG6, CAPN2, CAST, CAPN5, CFAP54, ENSBTAP00000066241, ENSBTAP00000067680, ENSBTAP00000068006, CAPNS1, ENSBTAP00000074279
Mixed, incl. Calpain large subunit, domain III superfamily, and Cilia- and flagella-associated protein 54: CAPN6, SPAG17, E1BE16_BOVIN, CAPN10, CFAP69, CFAP74, P4HTM, CAPN1, CAPN13, LRGUK, MYCBP, DOC2G, TMEM212, SPAG6, CAPN2, CAST, CAPN5, CFAP54, ENSBTAP00000066241, ENSBTAP00000068006, CAPNS1
Mixed, incl. Cilia- and flagella-associated protein 54, and Intramanchette transport: SPAG17, E1BE16_BOVIN, CFAP69, CFAP74, P4HTM, LRGUK, MYCBP, TMEM212, SPAG6, CFAP54, ENSBTAP00000066241, ENSBTAP00000068006
Mixed, incl. Intramanchette transport, and Guanylate kinase activity: SPAG17, CFAP69, CFAP74, LRGUK, MYCBP, SPAG6
Cilia- and flagella-associated protein 54, and Mucociliary clearance: E1BE16_BOVIN, TMEM212, CFAP54, ENSBTAP00000066241, ENSBTAP00000068006
Calpain complex, and Calpain C2 domain: CAPN1, CAPN2, CAST, CAPN5, CAPNS1
Mixed, incl. WD repeat-containing protein 27, and MIT domain binding: CAPN7, SPATA45, PCDH8, CDCP2, WDR27, MROH7, UBQLNL, TEX43, PCDH11X, SPATA33, WDR27-2
WD repeat-containing protein 27, and Maestro heat-like repeat-containing protein: PCDH8, CDCP2, WDR27, MROH7, WDR27-2
Mixed, incl. Cilia- and flagella-associated protein 46, and ABC transporter A: OR51D1, LOC524391, ABCA3, VWA3A, E1BM25_BOVIN, PDZD9, CCDC189, OR2K2, H2BU1, CFAP46, PRG4, ARMC3, LOC786628
Mixed, incl. ABC transporter A, and Von Willebrand factor type A domain: LOC524391, ABCA3, VWA3A, PDZD9, CCDC189, ARMC3, LOC786628
Mixed, incl. Tubulin epsilon and delta complex protein 1, and FAM229 protein: HROB, FAM229B, TEDC1, TUBE1, MTCP1
Mixed, incl. Protein polyglutamylation, and NLRP3 inflammasome complex assembly: NICN1, HACE1, TTLL12, SIRT2, OR4K15, ATAT1, CEP41, BEND5, TTC13, TPGS1, TTLL1, TTLL11, TTLL4, TPGS2, TTLL5, REX1BD, LOC524181, GALNT13, TTLL8, TTLL6, DPP9, ENSBTAP00000058926, C15H11orf49, LRRC49, AGBL4, AGBL5, TOGARAM1
Mixed, incl. Protein polyglutamylation, and NLRP3 inflammasome complex assembly: NICN1, TTLL12, SIRT2, OR4K15, ATAT1, CEP41, TTC13, TPGS1, TTLL1, TTLL11, TTLL4, TPGS2, TTLL5, REX1BD, GALNT13, TTLL8, TTLL6, C15H11orf49, LRRC49, AGBL5, TOGARAM1
Tubulin-tyrosine ligase family, and NLRP3 inflammasome complex assembly: TTLL12, SIRT2, ATAT1, CEP41, TTLL11, TTLL4, TTLL5, GALNT13, TTLL8, TTLL6, AGBL5, TOGARAM1
